Valine, leucine, and isoleucine metabolism in Bacteroides uniformis ERR2230139
Subsystem of AGORA2 Bacteroides uniformis ERR2230139, a genome-scale metabolic model of Bacteroides uniformis ERR2230139, version 2.01. It holds 22 reactions and 12 genes.

reaction | equation | compartment | EC | gene rule | PMID
(R)-2,3-Dihydroxy-3-methylpentanoate:NADP+ oxidoreductase | (R)-2,3-Dihydroxy-3-methylpentanoate + NADP+ <-> (R)-3-Hydroxy-3-methyl-2-oxopentanoate + H+ + NADPH | cytosol | 1.1.1.86 | ERR2230139.contigs.RAST.CDS.3465 | -
(S)-2-Aceto-2-hydroxybutanoate isomerase | (S)-2-Aceto-2-hydroxybutanoate <-> (R)-3-Hydroxy-3-methyl-2-oxopentanoate | cytosol | 1.1.1.86, 5.4.99.3 | ERR2230139.contigs.RAST.CDS.3465 | -
dihydroxy-acid dehydratase (2,3-dihydroxy-3-methylbutanoate) | (R)-2,3-Dihydroxy-3-methylbutanoate -> 3-methyl-2-oxobutanoate + H2O | cytosol | 4.2.1.9 | ERR2230139.contigs.RAST.CDS.3469 | -
3-methyl-2-oxobutanoate synthase | 3-Carboxy-3-hydroxy-4-methylpentanoate + CoA + H+ <-> 3-methyl-2-oxobutanoate + Acetyl-CoA + H2O | cytosol | 2.3.3.13, 4.1.3.12 | ERR2230139.contigs.RAST.CDS.1611 | -
Valine Transaminase | 2-Oxoglutarate + L-valine <-> 3-methyl-2-oxobutanoate + L-glutamate | cytosol | 2.6.1.42, 2.6.1.6 | ERR2230139.contigs.RAST.CDS.1939 | -
Isoleucine Transaminase | 2-Oxoglutarate + L-isoleucine <-> 3-methyl-2-oxopentanoate + L-glutamate | cytosol | 2.6.1.42 | ERR2230139.contigs.RAST.CDS.1939 | -
2-oxoisovalerate dehydrogenase (acylating; 3-methyl-2-oxopentanoate) | 3-methyl-2-oxopentanoate + CoA + NAD+ -> 2-methylbutanoyl-CoA(4-) + CO2 + NADH | cytosol | 1.2.1.25 | - | -
Leucine Transaminase | 2-Oxoglutarate + L-leucine <-> 4-methyl-2-oxopentanoate + L-glutamate | cytosol | 2.6.1.42, 2.6.1.6, 2.6.1.67 | ERR2230139.contigs.RAST.CDS.1939 | -
2-oxoisovalerate dehydrogenase (acylating; 4-methyl-2-oxopentaoate) | 4-methyl-2-oxopentanoate + CoA + NAD+ <-> CO2 + Isovaleryl-CoA + NADH | cytosol | 1.2.1.25 | - | -
Dihydroxy-acid dehydratase (2,3-dihydroxy-3-methylpentanoate) | (R)-2,3-Dihydroxy-3-methylpentanoate -> 3-methyl-2-oxopentanoate + H2O | cytosol | 4.2.1.9 | ERR2230139.contigs.RAST.CDS.3469 | -
3-isopropylmalate dehydrogenase (EC 1.1.1.85) | 3-Carboxy-2-hydroxy-4-methylpentanoate + NAD+ <-> 3-Carboxy-4-methyl-2-oxopentanoate + H+ + NADH | cytosol | 1.1.1.85 | ERR2230139.contigs.RAST.CDS.1606 | -
3-isopropylmalate dehydratase | 3-Carboxy-2-hydroxy-4-methylpentanoate <-> 2-Isopropylmaleate + H2O | cytosol | 4.2.1.33 | ERR2230139.contigs.RAST.CDS.1609 or ERR2230139.contigs.RAST.CDS.1610 or (ERR2230139.contigs.RAST.CDS.1609 and ERR2230139.contigs.RAST.CDS.1610) | -
2-isopropylmalate hydratase | 2-Isopropylmaleate + H2O <-> 3-Carboxy-3-hydroxy-4-methylpentanoate | cytosol | 4.2.1.33 | ERR2230139.contigs.RAST.CDS.1609 or ERR2230139.contigs.RAST.CDS.1610 or (ERR2230139.contigs.RAST.CDS.1610 and ERR2230139.contigs.RAST.CDS.1609) | -
ketol-acid reductoisomerase (2,3-dihydroxy-3-methylbutanoate) | (R)-2,3-Dihydroxy-3-methylbutanoate + NADP+ <-> (S)-2-Acetolactate + H+ + NADPH | cytosol | 1.1.1.86 | ERR2230139.contigs.RAST.CDS.3465 | -
2-Acetolactate pyruvate-lyase (carboxylating) | (S)-2-Acetolactate + Thiamine diphosphate <-> Hydroxy ethyl Thiamin diphosphate + Pyruvate | cytosol | 2.2.1.6 | ERR2230139.contigs.RAST.CDS.3468 and ERR2230139.contigs.RAST.CDS.3467 | -
(S)-2-Aceto-2-hydroxybutanoate pyruvate-lyase (carboxylating) | 2-Oxobutanoate + Hydroxy ethyl Thiamin diphosphate <-> (S)-2-Aceto-2-hydroxybutanoate + Thiamine diphosphate | cytosol | 2.2.1.6 | ERR2230139.contigs.RAST.CDS.3468 and ERR2230139.contigs.RAST.CDS.3467 | -
pyruvatethiamin diphosphate acetaldehydetransferase | H+ + Pyruvate + Thiamine diphosphate -> CO2 + Hydroxy ethyl Thiamin diphosphate | cytosol | 2.2.1.6 | ERR2230139.contigs.RAST.CDS.3468 and ERR2230139.contigs.RAST.CDS.3467 | -
(S)-2-Acetolactate isomerase | (S)-2-Acetolactate <-> 2-Oxo-3-hydroxyisovalerate | cytosol | 5.4.99.3, 1.1.1.86 | ERR2230139.contigs.RAST.CDS.3465 | -
ketol-acid reductoisomerase (2,3-dihydroxy-3-methylbutanoate) | (R)-2,3-Dihydroxy-3-methylbutanoate + NADP+ <-> 2-Oxo-3-hydroxyisovalerate + H+ + NADPH | cytosol | 1.1.1.86 | ERR2230139.contigs.RAST.CDS.3465 | -
Leucine oxidation by gut bacteria | 2 H2O + 3 L-leucine -> CO2 + 2 Isocaproate + Isovalerate, 3-Methylbutanoate + 3 Ammonium | cytosol | - | - | -
Methylmalonyl Coenzyme A Decarboxylase | H+ + (S)-methylmalonyl-CoA(5-) -> CO2 + Propanoyl-CoA | cytosol | 4.1.1.9 | (ERR2230139.contigs.RAST.CDS.3767 or ERR2230139.contigs.RAST.CDS.1312) or ERR2230139.contigs.RAST.CDS.1309 | -
Valine oxidation by gut bacteria | 4 H2O + 5 L-valine -> CO2 + H+ + 6 Isobutyrate, 2-Methylpropanoate + 5 Ammonium | cytosol | - | - | -

Genes: ERR2230139.contigs.RAST.CDS.3465, ERR2230139.contigs.RAST.CDS.1611, ERR2230139.contigs.RAST.CDS.3468, ERR2230139.contigs.RAST.CDS.3467, ERR2230139.contigs.RAST.CDS.3469, ERR2230139.contigs.RAST.CDS.1939, ERR2230139.contigs.RAST.CDS.1606, ERR2230139.contigs.RAST.CDS.1609, ERR2230139.contigs.RAST.CDS.1610, ERR2230139.contigs.RAST.CDS.3767, ERR2230139.contigs.RAST.CDS.1312, ERR2230139.contigs.RAST.CDS.1309